A KEGG organism pathway
Organism: Listeria marthii (Prokaryotes > Bacteria > Bacilli > Listeria)
Projected from a reference pathway through KEGG orthologs, so not all of it need apply to this organism.

Reaction sequence 1 (genes listed for only part of it)
(1) D-Fructose 6-phosphate <=> D-Mannose 6-phosphate. D-Mannose 6-phosphate <=> D-Fructose 6-phosphate (R00772, EC 5.3.1.8). Catalysed by mannose-6-phosphate isomerase: manA (LAX80_010340).
(2) D-Mannose 6-phosphate <=> D-Mannose 1-phosphate (R01818, EC 5.4.2.8). Catalysed by phosphomannomutase: LAX80_003915.
(3) D-Mannose 1-phosphate => GDP-mannose. Reaction R00885. No gene is listed for this step.

Further reactions
* D-Fructose => D-Fructose 6-phosphate. ATP + D-Fructose <=> ADP + D-Fructose 6-phosphate (R00760, EC 2.7.1.4). Catalysed by fructokinase: LAX80_003670.
* D-Fructose 6-phosphate => D-Fructose 1,6-bisphosphate. ATP + D-Fructose 6-phosphate <=> ADP + D-Fructose 1,6-bisphosphate (R00756, EC 2.7.1.11). Catalysed by 6-phosphofructokinase 1: pfkA (LAX80_007525).
* D-Fructose 1,6-bisphosphate => D-Fructose 6-phosphate. D-Fructose 1,6-bisphosphate + H2O <=> D-Fructose 6-phosphate + Orthophosphate (R00762, EC 3.1.3.11). Catalysed by fructose-1,6-bisphosphatase III: LAX80_003745.
* D-Fructose 1,6-bisphosphate <=> D-Glyceraldehyde 3-phosphate. D-Fructose 1,6-bisphosphate <=> Glycerone phosphate + D-Glyceraldehyde 3-phosphate (R01068, EC 4.1.2.13). Catalysed by fructose-bisphosphate aldolase, class II: LAX80_010480, LAX80_010485.
* D-Glyceraldehyde 3-phosphate <=> Glycerone phosphate (R01015, EC 5.3.1.1). Catalysed by triosephosphate isomerase (TIM): tpiA (LAX80_011860).
* D-Fructose 1-phosphate <=> Glycerone phosphate + D-Glyceraldehyde (R02568, EC 4.1.2.13). Catalysed by fructose-bisphosphate aldolase, class II: LAX80_010480, LAX80_010485.
* D-Fructose 1-phosphate => D-Fructose 1,6-bisphosphate. ATP + D-Fructose 1-phosphate <=> ADP + D-Fructose 1,6-bisphosphate (R13203, EC 2.7.1.56). Catalysed by 1-phosphofructokinase: LAX80_010245, pfkB (LAX80_011165).
* D-Fructose => D-Fructose 1-phosphate. Protein N(pi)-phospho-L-histidine + D-Fructose <=> Protein histidine + D-Fructose 1-phosphate (R03232, EC 2.7.1.202). Catalysed by fructose PTS system EIIA component: LAX80_001815, LAX80_001940, LAX80_010500; fructose PTS system EIIB component: LAX80_001820, LAX80_001945, LAX80_010495; fructose PTS system EIIBC or EIIC component: LAX80_001825, LAX80_001950, LAX80_010490, LAX80_011160, LAX80_013400.
* D-Mannose => D-Mannose 6-phosphate. Protein N(pi)-phospho-L-histidine + D-Mannose <=> Protein histidine + D-Mannose 6-phosphate (R02630, EC 2.7.1.191). Catalysed by mannose PTS system EIIA component: LAX80_000130, LAX80_003540, LAX80_009795; mannose PTS system EIIAB component: LAX80_000520; mannose PTS system EIIC component: LAX80_000140, LAX80_000525, LAX80_003530; mannose PTS system EIID component: LAX80_000145, LAX80_000530, LAX80_003525.
* D-Sorbitol <=> D-Fructose. D-Sorbitol + NAD+ <=> D-Fructose + NADH + H+ (R00875, EC 1.1.1.14). Catalysed by L-iditol 2-dehydrogenase: LAX80_013020, LAX80_013025.
* L-Fuculose 1-phosphate => (S)-Lactaldehyde + Glycerone phosphate. L-Fuculose 1-phosphate <=> Glycerone phosphate + (S)-Lactaldehyde (R02262, EC 4.1.2.17). Catalysed by L-fuculose-phosphate aldolase: LAX80_010240.
* D-Allose 6-phosphate <=> D-Allulose 6-phosphate (R09030, EC 5.3.1.6). Catalysed by ribose 5-phosphate isomerase B: rpiB (LAX80_013015), rpiB (LAX80_013075).
* Mannitol => D-Mannitol 1-phosphate. Protein N(pi)-phospho-L-histidine + Mannitol <=> Protein histidine + D-Mannitol 1-phosphate (R02704, EC 2.7.1.197). Catalysed by mannitol PTS system EIIA component: LAX80_013735; mannitol PTS system EIICBA or EIICB component: LAX80_013745.

Name of this pathway: Fructose and mannose metabolism - Listeria marthii
KEGG pathway lmar00051
Class: Metabolism > Carbohydrate metabolism
